Phenylalanine, tyrosine and tryptophan biosynthesis in Coccidioides posadasii (strain C735)
Subsystem of Path2Models BMID000000140573, a genome-scale metabolic model of Coccidioides posadasii (strain C735). It holds 27 reactions and 17 genes.
The model assigns no subsystems; reactions are grouped by the KEGG pathway of their KEGG reaction, so a group may be only a fragment of its pathway. Arrows are two-way because the pipeline did not curate directions.

reaction | equation | compartment | EC | gene rule | PMID
L-tyrosine:2-oxoglutarate aminotransferase | 2-oxoglutarate + L-tyrosine zwitterion <-> 3-(4-hydroxyphenyl)pyruvate + L-glutamate | intracellular | 2.6.1.1, 2.6.1.5, 2.6.1.57, 2.6.1.9 | CPC735_071790 or CPC735_041480 or CPC735_049890 or CPC735_008470 | -
Prephenate:NADP+ oxidoreductase(decarboxylating) | CO(2) + 3-(4-hydroxyphenyl)pyruvate + NADPH <-> NADP(+) + prephenate | intracellular | 1.3.1.13, 1.3.1.43 | CPC735_073810 or CPC735_036600 | -
Shikimate:NADP+ 3-oxidoreductase | H(+) + NADPH + 3-Dehydroshikimate <-> NADP(+) + shikimate | intracellular | 1.1.1.25, 1.1.1.282 | CPC735_008210 | -
ATP:shikimate 3-phosphotransferase | H(+) + 3-phosphoshikimate + ADP <-> ATP + shikimate | intracellular | 2.7.1.71 | CPC735_008210 | -
Shikimate:pyrroloquinoline-quinone 3-oxidoreductase | 3-Dehydroshikimate + pyrroloquinoline quinol(3-) <-> pyrroloquinoline quinone + shikimate | intracellular | 1.1.5.8, 1.1.99.25 | CPC735_008210 | -
shikimate:NAD+ 3-oxidoreductase | H(+) + NADH(2-) + 3-Dehydroshikimate <-> shikimate + NAD(+) | intracellular | 1.1.1.-, 1.1.1.25, 1.1.1.282 | CPC735_008210 | -
L-phenylalanine:NAD+ oxidoreductase (deaminating) | H2O + NAD(+) + L-phenylalanine <-> H(+) + NADH(2-) + NH4(+) + keto-phenylpyruvate | intracellular | 1.4.1.20, 1.4.1.9 | CPC735_008470 or CPC735_041480 or CPC735_049890 or CPC735_071790 | -
Prephenate:NAD+ oxidoreductase(decarboxylating) | prephenate + NAD(+) <-> NADH(2-) + CO(2) + 3-(4-hydroxyphenyl)pyruvate | intracellular | 1.3.1.12, 1.3.1.43, 1.3.1.52 | CPC735_073810 or CPC735_036600 | -
L-Tyrosine:oxygen oxidoreductase (deaminating) | H(+) + H2O + dioxygen + L-tyrosine zwitterion <-> H(+) + NH4(+) + 3-(4-hydroxyphenyl)pyruvate + hydrogen peroxide | intracellular | 1.4.3.2 | CPC735_008470 or CPC735_041480 or CPC735_049890 or CPC735_071790 | -
L-tyrosine:pyruvate aminotransferase | pyruvate + L-tyrosine zwitterion <-> 3-(4-hydroxyphenyl)pyruvate + L-alanine zwitterion | intracellular | 2.6.1.58 | CPC735_008470 or CPC735_041480 or CPC735_049890 or CPC735_071790 | -
L-phenylalanine:pyruvate aminotransferase | pyruvate + L-phenylalanine <-> keto-phenylpyruvate + L-alanine zwitterion | intracellular | 2.6.1.58 | CPC735_008470 or CPC735_041480 or CPC735_049890 or CPC735_071790 | -
L-Phenylalanine:2-oxoglutarate aminotransferase | 2-oxoglutarate + L-phenylalanine <-> keto-phenylpyruvate + L-glutamate | intracellular | 2.6.1.1, 2.6.1.24, 2.6.1.42, 2.6.1.5, 2.6.1.57, 2.6.1.58, 2.6.1.60, 2.6.1.7, 2.6.1.9 | CPC735_071790 or CPC735_008470 or CPC735_041480 or CPC735_049890 | -
Chorismate pyruvate-lyase (amino-accepting) | H(+) + anthranilate + pyruvate + L-glutamate <-> chorismate(2-) + L-glutamine zwitterion | intracellular | 4.1.3.27 | CPC735_032350 or CPC735_047910 | -
5-O-(1-Carboxyvinyl)-3-phosphoshikimate phosphate-lyase (chorismate-forming) | chorismate(2-) + phosphate <-> 5-O-(1-carboxylatovinyl)-3-phosphonatoshikimate | intracellular | 4.2.3.5 | CPC735_003530 | -
Phosphoenolpyruvate:3-phosphoshikimate 5-O-(1-carboxyvinyl)-transferase | 3-phosphoshikimate + phosphoenolpyruvate <-> 5-O-(1-carboxylatovinyl)-3-phosphonatoshikimate + phosphate | intracellular | 2.5.1.19 | CPC735_008210 | -
chorismate pyruvate-lyase (amino-accepting; anthranilate-forming) | H(+) + anthranilate + H2O + pyruvate <-> NH4(+) + chorismate(2-) | intracellular | 4.1.3.27 | CPC735_032350 or CPC735_047910 | -
Chorismate pyruvatemutase | chorismate(2-) <-> prephenate | intracellular | 5.4.99.5 | CPC735_023140 | -
prephenate hydro-lyase (decarboxylating; phenylpyruvate-forming) | H(+) + prephenate <-> CO(2) + H2O + keto-phenylpyruvate | intracellular | 1.3.1.12, 4.2.1.51, 4.2.1.91 | CPC735_028790 | -
1-(2-Carboxyphenylamino)-1-deoxy-D-ribulose-5-phosphate carboxy-lyase(cyclizing) | H(+) + 1-(2-carboxylatophenylamino)-1-deoxy-D-ribulose 5-phosphate(3-) <-> CO(2) + H2O + (1S,2R)-1-C-(indol-3-yl)glycerol 3-phosphate(2-) | intracellular | 4.1.1.48 | CPC735_032350 | -
L-serine hydro-lyase [adding 1-C-(indol-3-yl)glycerol 3-phosphate; L-tryptophan and glyceraldehyde-3-phosphate-forming] | H2O + D-glyceraldehyde 3-phosphate + L-tryptophan zwitterion <-> L-serine + (1S,2R)-1-C-(indol-3-yl)glycerol 3-phosphate(2-) | intracellular | 4.2.1.20 | CPC735_068260 | -
L-arogenate hydro-lyase (decarboxylating; L-phenylalanine-forming) | H(+) + L-arogenate(1-) <-> CO(2) + H2O + L-phenylalanine | intracellular | 4.2.1.51, 4.2.1.91 | CPC735_028790 | -
L-Phenylalanine:oxygen oxidoreductase (deaminating) | H2O + dioxygen + L-phenylalanine <-> NH4(+) + keto-phenylpyruvate + hydrogen peroxide | intracellular | 1.4.3.2 | CPC735_008470 or CPC735_041480 or CPC735_049890 or CPC735_071790 | -
Phosphoenolpyruvate:D-erythrose-4-phosphate C-(1-carboxyvinyl)transferase (phosphate hydrolysing, 2-carboxy-2-oxoethyl-forming) | H2O + D-erythrose 4-phosphate(2-) + phosphoenolpyruvate <-> 7-phospho-2-dehydro-3-deoxy-D-arabino-heptonate + phosphate | intracellular | 2.5.1.54, 4.1.2.15 | CPC735_011550 or CPC735_022420 or CPC735_073450 | -
2-Dehydro-3-deoxy-D-arabino-heptonate 7-phosphate phosphate-lyase (cyclyzing) | (-)-3-dehydroquinate + phosphate <-> 7-phospho-2-dehydro-3-deoxy-D-arabino-heptonate | intracellular | 4.2.3.4, 4.6.1.3 | CPC735_008210 | -
N-(5-Phospho-D-ribosyl)anthranilate:pyrophosphate phosphoribosyl-transferase | anthranilate + 5-phosphoribosyl diphosphate <-> diphosphate(3-) + N-(5-phosphonato-beta-D-ribosyl)anthranilate | intracellular | 2.4.2.18 | CPC735_048470 | -
N-(5-Phospho-beta-D-ribosyl)anthranilate ketol-isomerase | N-(5-phosphonato-beta-D-ribosyl)anthranilate <-> 1-(2-carboxylatophenylamino)-1-deoxy-D-ribulose 5-phosphate(3-) | intracellular | 5.3.1.24 | CPC735_032350 | -
3-Dehydroquinate hydro-lyase | H2O + 3-Dehydroshikimate <-> (-)-3-dehydroquinate | intracellular | 4.2.1.10 | CPC735_008210 | -

Genes: CPC735_071790, CPC735_041480, CPC735_049890, CPC735_008470, CPC735_068260, CPC735_011550, CPC735_022420, CPC735_073450, CPC735_003530, CPC735_032350, CPC735_048470, CPC735_047910, CPC735_023140, CPC735_028790, CPC735_073810, CPC735_036600, CPC735_008210